Bacterial invasion of epithelial cells - Sciurus carolinensis (gray squirrel)
KEGG pathway ncar05100
Organism: Sciurus carolinensis (gray squirrel) (Eukaryotes > Animals > Mammals > Rodents)
Derived from the reference map by orthology, which does not show that the pathway is active here.
Class: Human Diseases > Infectious disease: bacterial

Many pathogenic bacteria can invade phagocytic and non-phagocytic cells and colonize them intracellularly, then become disseminated to other cells. Invasive bacteria induce their own uptake by non-phagocytic host cells (e.g. epithelial cells) using two mechanisms referred to as zipper model and trigger model. Listeria, Staphylococcus, Streptococcus, and Yersinia are examples of bacteria that enter using the zipper model. These bacteria express proteins on their surfaces that interact with cellular receptors, initiating signalling cascades that result in close apposition of the cellular membrane around the entering bacteria. Shigella and Salmonella are the examples of bacteria entering cells using the trigger model. These bacteria use type III secretion systems to inject protein effectors that interact with the actin cytoskeleton.

## Interactions and regulation (reference wiring, genes placed by orthology)
  Cdh1 activates Ctnnb1.
  Ctnnb1 is linked to Ctnna2 group (Ctnna2, Ctnna3, Ctnna1, 124984438 [CTNNA]) and Arhgap10 (relation type not given).
  Arhgap10 activates Actb group (Actb, Actg1, 124958454 [ACTB_G1], 124971792 [ACTB_G1], 124976675 [ACTB_G1], 124982432 [ACTB_G1], 124984855 [ACTB_G1]).
  Cbl ubiquitinates Met.
  Met phosphorylates Gab1.
  Gab1 activates Pik3r2 group (Pik3r2, Pik3r1, Pik3cd, Pik3cb, Pik3ca) and Crk/Crkl.
  Pik3r2 group activates Cdc42/124990642 [CDC42]/124993558 [CDC42].
  Cdc42/124990642 [CDC42]/124993558 [CDC42] activates Wasl.
  Wasl activates Actr2 group (Actr2, Actr3, Actr3b, Arpc5, Arpc5l, Arpc3, Arpc1b, Arpc1a, Arpc2, 124983982 [ARPC5], 124961941 [ARPC3], 124969465 [ARPC3], 124980015 [ARPC3], 124987969 [ARPC3]).
  Actr2 group activates Actb group.
  Crk/Crkl activates Dock1.
  Dock1 activates Rac1/124971456 [RAC1].
  Rac1/124971456 [RAC1] activates Wasf1/Wasf2.
  Wasf1/Wasf2 activates Actr2 group.
  Src activates Cttn/Hcls1 and Ptk2.
  Cttn/Hcls1 activates Dnm3/Dnm1/Dnm2.
  Ptk2 activates Bcar1.
  Bcar1 phosphorylates Pxn.
  Pxn activates Actb group.
  Fn1 activates Itga5/Itgb1.
  Itga5/Itgb1 activates Ilk.
  Ilk phosphorylates Pxn.
  Arhgef26 activates Rhog/124972001 [RHOG].
  Rhog/124972001 [RHOG] activates Elmo1/Elmo2/Elmo3.
  Elmo1/Elmo2/Elmo3 activates Dock1.
  Rhoa/124976920 [RHOA]/124989136 [RHOA] activates Actb group.
  Vcl activates Actb group.

## Genes
  Pik3cd (124963509): phosphatidylinositol 4,5-bisphosphate 3-kinase catalytic subunit delta isoform isoform X1 [K00922; EC 2.7.1.153]
  Pik3cb (124993166): phosphatidylinositol 4,5-bisphosphate 3-kinase catalytic subunit beta isoform [K00922; EC 2.7.1.153]
  Pik3ca (124993330): phosphatidylinositol 4,5-bisphosphate 3-kinase catalytic subunit alpha isoform [K00922; EC 2.7.1.153]
  Dnm3 (124961468): dynamin-3 isoform X1 [K01528; EC 3.6.5.5]
  Dnm1 (124964402): dynamin-1 isoform X1 [K01528; EC 3.6.5.5]
  Ctnnb1 (124969493): catenin beta 1 [K02105]
  Pik3r2 (124968815): phosphatidylinositol 3-kinase regulatory subunit beta [K02649]
  Pik3r1 (124986648): phosphatidylinositol 3-kinase regulatory subunit alpha isoform X1 [K02649]
  Rac1 (124970154): ras-related C3 botulinum toxin substrate 1 isoform X1 [K04392]
  124971456: ras-related C3 botulinum toxin substrate 1-like [K04392]
  Cdc42 (124980858): cell division control protein 42 homolog isoform X1 [K04393]
  124990642: cell division control protein 42 homolog [K04393]
  124993558: cell division control protein 42 homolog [K04393]
  Crk (124980118): C-crk adapter molecule crk [K04438]
  Crkl (124991190): C-crk adapter molecule crk [K04438]
  124976920: transforming protein RhoA-like [K04513]
  124989136: transforming protein RhoA-like isoform X1 [K04513]
  Rhoa (124993416): transforming protein RhoA [K04513]
  Clta (124964536): LOW QUALITY PROTEIN: clathrin light chain A-like [K04644]
  Cltb (124987433): clathrin light chain B isoform X1 [K04645]
  Cltc (124979220): LOW QUALITY PROTEIN: clathrin heavy chain 1-like [K04646]
  Cltcl1 (124990299): clathrin heavy chain 2 isoform X1 [K04646]
  Cbl (124958961): LOW QUALITY PROTEIN: E3 ubiquitin-protein ligase CBL-like [K04707; EC 2.3.2.27]
  Met (124990426): hepatocyte growth factor receptor [K05099; EC 2.7.10.1]
  Cdh1 (124966611): cadherin-1 [K05689]
  Ctnna2 (124963367): catenin alpha [K05691]
  124984438: catenin alpha [K05691]
  Ctnna3 (124985318): catenin alpha [K05691]
  Ctnna1 (124987558): catenin alpha [K05691]
  124958454: actin, muscle-like [K05692]
  Actb (124969779): actin, cytoplasmic 1 [K05692]
  124971792: actin, cytoplasmic 1-like [K05692]
  124976675: actin, cytoplasmic 2-like [K05692]
  Actg1 (124979796): actin, cytoplasmic 2 [K05692]
  124982432: actin, cytoplasmic 1-like [K05692]
  124984855: actin, cytoplasmic 1-like [K05692]
  Vcl (124985202): vinculin isoform X1 [K05700]
  Src (124977049): proto-oncogene tyrosine-protein kinase Src isoform X1 [K05704; EC 2.7.10.2]
  Fn1 (124978977): fibronectin isoform X1 [K05717]
  Itgb1 (124961697): integrin beta-1 isoform X1 [K05719]
  Ptk2 (124964882): focal adhesion kinase 1 isoform X1 [K05725; EC 2.7.10.2]
  Bcar1 (124967218): breast cancer anti-estrogen resistance 1 [K05726]
  Wasf2 (124980718): WAS protein family, member 2 [K05748]
  Wasf1 (124987968): WAS protein family, member 1 [K05753]
  Arpc5 (124961735): actin-related protein 2/3 complex subunit 5 [K05754]
  Arpc5l (124965011): actin-related protein 2/3 complex subunit 5-like protein isoform X1 [K05754]
  124983982: LOW QUALITY PROTEIN: actin-related protein 2/3 complex subunit 5-like [K05754]
  124961941: actin-related protein 2/3 complex subunit 3-like [K05756]
  124969465: actin-related protein 2/3 complex subunit 3-like [K05756]
  124980015: actin-related protein 2/3 complex subunit 3 [K05756]
  124987969: actin-related protein 2/3 complex subunit 3-like [K05756]
  Arpc3 (124991651): actin-related protein 2/3 complex subunit 3 [K05756]
  Arpc1b (124970003): actin-related protein 2/3 complex subunit 1B isoform X1 [K05757]
  Arpc1a (124970309): actin-related protein 2/3 complex subunit 1A [K05757]
  Arpc2 (124979685): actin-related protein 2/3 complex subunit 2 [K05758]
  Pxn (124990910): paxillin [K05760]
  Cttn (124958529): src substrate cortactin isoform X1 [K06106]
  Hcls1 (124992887): hematopoietic lineage cell-specific protein [K06106]
  Ilk (124958328): LOW QUALITY PROTEIN: integrin-linked protein kinase-like [K06272; EC 2.7.11.1]
  Cav1 (124990332): caveolin-1 isoform X1 [K06278]
  Shc1 (124982298): SHC-transforming protein 1 [K06279]
  Itga5 (124983277): LOW QUALITY PROTEIN: integrin alpha-5-like [K06484]
  Rhog (124960087): rho-related GTP-binding protein RhoG isoform X1 [K07863]
  124972001: rho-related GTP-binding protein RhoG-like [K07863]
  Gab1 (124994396): GRB2-associated-binding protein 1 [K09593]
  Elmo1 (124990290): engulfment and cell motility protein 1 [K12366]
  Cav2 (124990334): caveolin-2 [K12958]
  Cav3 (124971103): caveolin-3 [K12959]
  Dock1 (124984428): dedicator of cytokinesis protein 1 isoform X1 [K13708]
  Mad2l2 (124982415): mitotic spindle assembly checkpoint protein MAD2B [K13728]
  Arhgap10 (124995064): rho GTPase-activating protein 10 isoform X1 [K13736]
  Septin1 (124970552): septin 1 [K13737]
  Cd2ap (124988479): CD2-associated protein isoform X1 [K13738]
  Arhgef26 (124992700): rho guanine nucleotide exchange factor 26-like [K13744]
  Septin12 (124969823): septin-12 isoform X1 [K16938]
  Septin9 (124979090): septin-9 isoform X1 [K16938]
  Septin3 (124983091): uncharacterized protein LOC124983091 isoform X1 [K16938]
  Septin6 (124971978): septin-6 isoform X1 [K16939]
  Septin8 (124986729): septin-8 isoform X1 [K16939]
  Septin11 (124994418): septin-11 isoform X1 [K16939]
  Septin2 (124979608): septin-2 [K16942]
  Actr2 (124963311): actin-related protein 2 isoform X1 [K17260]
  Shc2 (124975378): SHC-transforming protein 2 [K17447]
  Shc3 (124965516): SHC-transforming protein 3 [K17448]
  Shc4 (124978227): SHC-transforming protein 4 [K17449]
  Actr3 (124979901): actin-related protein 3 [K18584]
  Actr3b (124991594): LOW QUALITY PROTEIN: actin-related protein 3B-like [K18584]
  Elmo2 (124976882): engulfment and cell motility protein 2 [K18985]
  Elmo3 (124966521): engulfment and cell motility protein 3 [K19241]
  Dnm2 (124969213): dynamin-2 isoform X1 [K23484; EC 3.6.5.5]
  Wasl (124990966): neural Wiskott-Aldrich syndrome protein [K23612]
